Thiamine diphosphate biosynthesis in Sesamum indicum

Class: Cofactor biosynthesis. Proteins placed by automatic annotation (unreviewed entries).

Sub-pathway: 4-methyl-5-(2-phosphoethyl)-thiazole from 5-(2-hydroxyethyl)-4-methylthiazole
Step 1 of 1: hydroxyethylthiazole kinase (EC 2.7.1.50). Genes: LOC105172037 (A0A8M8V1B1)
  5-(2-hydroxyethyl)-4-methylthiazole + ATP = 4-methyl-5-(2-phosphooxyethyl)-thiazole + ADP + H(+) [RHEA:24212]

Sub-pathway: thiamine diphosphate from thiamine
Step 1 of 1: thiamine diphosphokinase (EC 2.7.6.2). Genes: LOC105163143 (A0A6I9TB96)
  thiamine + ATP = thiamine diphosphate + AMP + H(+) [RHEA:11576]

Sub-pathway: thiamine phosphate from 4-amino-2-methyl-5-diphosphomethylpyrimidine and 4-methyl-5-(2-phosphoethyl)-thiazole
Step 1 of 1: thiamine phosphate synthase (EC 2.5.1.3); hydroxymethylpyrimidine kinase (EC 2.7.1.49). Genes: LOC105169120 (A0A6I9U1M8)
  4-methyl-5-(2-phosphooxyethyl)-thiazole + 4-amino-2-methyl-5-(diphosphooxymethyl)pyrimidine + H(+) = thiamine phosphate + diphosphate [RHEA:22328]
  2-(2-carboxy-4-methylthiazol-5-yl)ethyl phosphate + 4-amino-2-methyl-5-(diphosphooxymethyl)pyrimidine + 2 H(+) = thiamine phosphate + CO2 + diphosphate [RHEA:47848]
  2-[(2R,5Z)-2-carboxy-4-methylthiazol-5(2H)-ylidene]ethyl phosphate + 4-amino-2-methyl-5-(diphosphooxymethyl)pyrimidine + 2 H(+) = thiamine phosphate + CO2 + diphosphate [RHEA:47844]
  4-amino-5-hydroxymethyl-2-methylpyrimidine + ATP = 4-amino-2-methyl-5-(phosphooxymethyl)pyrimidine + ADP + H(+) [RHEA:23096]
